Organism: Antarcticibacterium flavum JB01H24, genome GCF_006159205.1 (Bacteroidota); 2 of 17 orthologous groups of one pathway present.

- Ycf3, Photosystem I assembly protein Ycf3, contains TPR repeats (COG5713): FHG64_RS07705 (WP_139065857.1, 454 aa), FHG64_RS09050 (WP_139066094.1, 252 aa)
- Ycf37, Photosystem I assembly protein Ycf37, contains TPR repeats (COG5714): FHG64_RS09060 (WP_139066096.1, 288 aa), FHG64_RS11750 (WP_139066582.1, 488 aa)
Not found in this genome: PsaA (COG5701), PsaB (COG5702), PsaC (COG5703), PsaD (COG5704), PsaE (COG5705), PsaF (COG5706), PsaI (COG5707), PsaJ (COG5708), PsaK (COG5709), PsaL (COG5710), PsaM (COG5711), Ycf4 (COG5712), Ycf33 (COG5715), LHCA5 (COG5743), PsaX (COG5745)

Pathway or system: Photosystem I.
